Organism: Solanum lycopersicum

Inferred computationally, by protein orthology, from the curated rice pathway; names of forms and residue numbers follow that pathway's proteins.

Steps:

Step 1. umbelliferone+dimethylallyl-PP->demethylsuberosin+diphosphate
umbelliferone + DMAPP => demethylsuberosin + PPi
Takes place in: cytosol
Catalysed by: Prenyltransferase, prenyltransferase activity (EC 2.5.1)
Where:
  DMAPP = prenyl diphosphate
  Prenyltransferase = any of Solyc03g114300.3, LOC101248379, LOC101248721

Genes (3): LOC101248379, LOC101248721, Solyc03g114300.3

Pathway: Linear furanocoumarin biosynthesis
Plant Reactome R-SLY-1119353; GO: coumarin biosynthetic process (GO:0009805)

Parent pathway: Secondary metabolism